# RNA degradation - Escherichia coli BL21(DE3)
KEGG pathway ebe03018
Organism: Escherichia coli BL21(DE3) (Prokaryotes > Bacteria > Enterobacteria > Escherichia)
Genes are placed on KEGG's reference pathway by orthology. The organism may not use every step.
Class: Genetic Information Processing > Folding, sorting and degradation

[Genes]
rppH (B21_02639): RNA pyrophosphohydrolase [K08311; EC 3.6.1.-]
rne (B21_01088): RNase E, subunit of ribonuclease E and degradosome [K08300; EC 3.1.26.12]
rhlB (B21_03607): RhlB, subunit of RhlB, ATP-dependent RNA helicase of the RNA degradosome and degradosome [K03732; EC 5.6.2.7]
eno (B21_02586): eno, subunit of enolase and degradosome [K01689; EC 4.2.1.11]
pnp (B21_02982): polynucleotide phosphorylase monomer, subunit of polynucleotide phosphorylase and degradosome [K00962; EC 2.7.7.8]
rhlE (B21_00781): ATP-dependent RNA helicase [K11927; EC 5.6.2.7]
rnr (B21_04008): RNase R [K12573; EC 3.1.13.1]
deaD (B21_02980): DeaD, DEAD-box RNA helicase [K05592; EC 5.6.2.7]
recQ (B21_03650): ATP-dependent DNA helicase [K03654; EC 5.6.2.4]
rho (B21_03610): transcription termination factor Rho monomer; polarity suppressor, subunit of transcription termination factor Rho [K03628]
pfkA (B21_03750): 6-phosphofructokinase-1 monomer, subunit of 6-phosphofructokinase I [K00850; EC 2.7.1.11]
dnaK (B21_00014): chaperone Hsp70; DNA biosynthesis; autoregulated heat shock proteins, subunit of DnaJ/DnaK/GrpE [K04043]
groL (B21_03975): GroEL, chaperone Hsp60, peptide-dependent ATPase, heat shock protein, subunit of GroEL-GroES chaperonin complex [K04077; EC 5.6.1.7]
hfq (B21_04001): RNA-binding protein that affects many cellular processes; homolog of mammalian Sm/Sm-like proteins, subunit of HF-I, host factor for RNA phage Q beta replication [K03666]
ppk (B21_02355): ppk, subunit of polyphosphate kinase and degradosome [K00937; EC 2.7.4.1]
pcnB (B21_00141): poly(A) polymerase I [K00970; EC 2.7.7.19]
